Organism: Physcomitrium patens
Source: MapMan bin assignment (PLAZA 5.0)

Genes assigned to this bin (1):
- LOC112280075 (subtilisin-like protease SBT6.1)

MapMan bin: Multi-process regulation > UPR (Unfolded Protein Response) signalling > S1P/S2P-bZIP17/28 pathway > transcription factor protease (S1P)
Identifier: 27.11.2.1
Parent bin: Multi-process regulation > UPR (Unfolded Protein Response) signalling > S1P/S2P-bZIP17/28 pathway
